D-xylose degradation in Ampelomyces quisqualis

Class: Carbohydrate metabolism. Proteins placed by automatic annotation (unreviewed entries).

Other members. Genes: BDU57DRAFT_513714 (A0A6A5QQ05)
